7,8-dihydroneopterin triphosphate biosynthesis in Salegentibacter mishustinae

Class: Cofactor biosynthesis. Proteins placed by automatic annotation (unreviewed entries).

Sub-pathway: 7,8-dihydroneopterin triphosphate from GTP
Step 1 of 1: GTP cyclohydrolase I (EC 3.5.4.16). Genes: folE (APR42_06845, A0A0Q9Z9E8), folE (APR42_11535, A0A0Q9ZGF7)
  GTP + H2O = 7,8-dihydroneopterin 3'-triphosphate + formate + H(+) [RHEA:17473]
